30170.t000657 targets
Ricinus communis, PlantRegMap

Method: promoter scan with the factor's binding motif, no further support

Genes with the motif in their promoter (117):
27648.t000001, 27810.t000014, 27851.t000002, 27866.t000001, 27924.t000001, 28082.t000005, 28095.t000004, 28161.t000002, 28161.t000003, 28196.t000007, 28226.t000012, 28353.t000002, 28452.t000001, 28506.t000003, 28525.t000015, 28629.t000007, 28641.t000002, 28644.t000001, 28959.t000005, 29070.t000004, 29269.t000010, 29308.t000010, 29374.t000001, 29374.t000002, 29489.t000005,
29527.t000001, 29585.t000002, 29587.t000009, 29589.t000009, 29602.t000003, 29625.t000050, 29634.t000020, 29638.t000001, 29646.t000054, 29646.t000066, 29647.t000024, 29647.t000027, 29656.t000001, 29659.t000004, 29666.t000010, 29680.t000092, 29706.t000072, 29719.t000007, 29726.t000137, 29726.t000190, 29738.t000016, 29740.t000028, 29758.t000040, 29790.t000039, 29799.t000013,
29826.t000011, 29830.t000046, 29852.t000023, 29883.t000032, 29889.t000010, 29904.t000011, 29908.t000188, 29912.t000016, 29912.t000305, 29916.t000009, 29917.t000001, 29923.t000039, 29924.t000004, 29927.t000020, 29929.t000001, 29929.t000271, 29981.t000013, 29982.t000007, 29994.t000027, 30003.t000015, 30027.t000001, 30055.t000010, 30059.t000005, 30068.t000105, 30073.t000054,
30099.t000006, 30099.t000083, 30099.t000109, 30106.t000001, 30115.t000007, 30128.t000020, 30128.t000042, 30128.t000163, 30128.t000477, 30128.t000512, 30129.t000004, 30131.t000149, 30131.t000153, 30131.t000327, 30131.t000437, 30131.t000438, 30147.t000244, 30169.t000089, 30170.t000305, 30170.t000499, 30170.t000718, 30174.t000238, 30174.t000417, 30190.t000047, 30190.t000335,
30204.t000072, 30634.t000001, 31456.t000002, 32324.t000001, 32542.t000002, 33469.t000001, 34416.t000001, 34430.t000001, 34763.t000001, 35289.t000002, 35504.t000001, 37501.t000002, 38306.t000001, 46687.t000001, 51815.t000001, 54931.t000001, 55040.t000002
